A KEGG organism pathway
Organism: Spiroplasma alleghenense (Prokaryotes > Bacteria > Mycoplasmatota > Spiroplasma)
Projected from a reference pathway through KEGG orthologs, so not all of it need apply to this organism.

[Reactions]
  di-trans,poly-cis-Undecaprenol => di-trans,poly-cis-Undecaprenyl phosphate. ATP + di-trans,poly-cis-Undecaprenol <=> ADP + di-trans,poly-cis-Undecaprenyl phosphate (R05626, EC 2.7.1.66). Catalysed by undecaprenol kinase: dgkA (SALLE_v1c04260).
  trans,trans-Farnesyl diphosphate => di-trans,poly-cis-Undecaprenyl diphosphate. trans,trans-Farnesyl diphosphate + 8 Isopentenyl diphosphate <=> di-trans,poly-cis-Undecaprenyl diphosphate + 8 Diphosphate (R06447, EC 2.5.1.31). Catalysed by undecaprenyl diphosphate synthase: uppS (SALLE_v1c06000).

The pathway described above: Peptidoglycan biosynthesis - Spiroplasma alleghenense
KEGG pathway salx00550
Class: Metabolism > Glycan biosynthesis and metabolism
